Urea degradation in Ectocarpus siliculosus

Class: Nitrogen metabolism. Proteins placed by automatic annotation (unreviewed entries).

Sub-pathway: CO(2) and NH(3) from urea (urease route)
Step 1 of 1: urease (EC 3.5.1.5). Genes: Esi_0000_0248 (D8LB52)
  urea + 2 H2O + H(+) = hydrogencarbonate + 2 NH4(+) [RHEA:20557]
